Organism: Shewanella polaris. Proteins placed by automatic annotation (unreviewed entries).

Sub-pathway: L-seryl-tRNA(Sec) from L-serine and tRNA(Sec)
Step 1 of 1: serine--tRNA ligase (EC 6.1.1.11). Genes: serS (FH971_08865, A0A4Y5YE65)
  tRNA(Ser) + L-serine + ATP = L-seryl-tRNA(Ser) + AMP + diphosphate + H(+) [RHEA:12292]
  tRNA(Sec) + L-serine + ATP = L-seryl-tRNA(Sec) + AMP + diphosphate + H(+) [RHEA:42580]

Pathway: selenocysteinyl-tRNA(Sec) biosynthesis (aminoacyl-trna biosynthesis) in Shewanella polaris.
